Organism: Secale cereale
Source: MapMan bin assignment (PLAZA 5.0)

Genes assigned to this bin (1):
- GWHGASIY003163

MapMan bin: Protein biosynthesis > organelle machinery > plastidial ribosome > large ribosomal subunit proteome > component psRPL11
Identifier: 17.7.2.1.9
Parent bin: Protein biosynthesis > organelle machinery > plastidial ribosome > large ribosomal subunit proteome
